Organism: Thermogemmatispora tikiterensis. Proteins placed by automatic annotation (unreviewed entries).

Member: pyridoxal 5'-phosphate synthase (glutamine hydrolyzing) (EC 4.3.3.6). Genes: pdxS (A4R35_14385, A0A328VI59)
  aldehydo-D-ribose 5-phosphate + D-glyceraldehyde 3-phosphate + L-glutamine = pyridoxal 5'-phosphate + L-glutamate + phosphate + 3 H2O + H(+) [RHEA:31507]
Member: pyridoxal 5'-phosphate synthase (glutamine hydrolyzing) (EC 4.3.3.6); glutaminase (EC 3.5.1.2). Genes: pdxT (A4R35_14390, A0A328VLP9)
  aldehydo-D-ribose 5-phosphate + D-glyceraldehyde 3-phosphate + L-glutamine = pyridoxal 5'-phosphate + L-glutamate + phosphate + 3 H2O + H(+) [RHEA:31507]
  L-glutamine + H2O = L-glutamate + NH4(+) [RHEA:15889]

Pathway: pyridoxal 5'-phosphate biosynthesis (cofactor biosynthesis) in Thermogemmatispora tikiterensis.
